# Adherens junction - Pterocles gutturalis (yellow-throated sandgrouse)
KEGG pathway pguu04520
Organism: Pterocles gutturalis (yellow-throated sandgrouse) (Eukaryotes > Animals > Birds > other Neoaves)
Genes are placed on KEGG's reference pathway by orthology. The organism may not use every step.
Class: Cellular Processes > Cellular community - eukaryotes

Cell-cell adherens junctions (AJs), the most common type of intercellular adhesions, are important for maintaining tissue architecture and cell polarity and can limit cell movement and proliferation. At AJs, E-cadherin serves as an essential cell adhesion molecules (CAMs). The cytoplasmic tail binds beta-catenin, which in turn binds alpha-catenin. Alpha-catenin is associated with F-actin bundles directly and indirectly. The integrity of the cadherin-catenin complex is negatively regulated by phosphorylation of beta-catenin by receptor tyrosine kinases (RTKs) and cytoplasmic tyrosine kinases (Fer, Fyn, Yes, and Src), which leads to dissociation of the cadherin-catenin complex. Integrity of this complex is positively regulated by beta -catenin phosphorylation by casein kinase II, and dephosphorylation by protein tyrosine phosphatases. Changes in the phosphorylation state of beta-catenin affect cell-cell adhesion, cell migration and the level of signaling beta-catenin. Wnt signaling acts as a positive regulator of beta-catenin by inhibiting beta-catenin degradation, which stabilizes beta-catenin, and causes its accumulation. Cadherin may acts as a negative regulator of signaling beta-catenin as it binds beta-catenin at the cell surface and thereby sequesters it from the nucleus. Nectins also function as CAMs at AJs, but are more highly concentrated at AJs than E-cadherin. Nectins transduce signals through Cdc42 and Rac, which reorganize the actin cytoskeleton, regulate the formation of AJs, and strengthen cell-cell adhesion.

## Interactions and regulation (reference wiring, genes placed by orthology)
- Key: -> activation, -| inhibition, => induced expression, =| repressed expression, --- binding, -+- dissociation, ..> indirect effect, -/- lost interaction, ... state change.
- NECTIN1/NECTIN3 --- NECTIN1/NECTIN3
- NECTIN1/NECTIN3 ..> 104469651 [SRC]
- 104469651 [SRC] -> FARP2 (phosphorylation)
- 104469651 [SRC] ..> RAC1/RAC2/104463010 [RAC3]
- FARP2 -> CDC42
- CDC42 -> WASL; IQGAP1
- CDC42 ..> RAC1/RAC2/104463010 [RAC3]
- WASL -> 104459850 [ACTB_G1]/104460713 [ACTB_G1]/104469616 [ACTB_G1]
- 104459850 [ACTB_G1]/104460713 [ACTB_G1]/104469616 [ACTB_G1] --- 104466499 [ACTN1_4]; VCL; TJP1; CTNNA1
- 104466499 [ACTN1_4] --- LMO7; SSX2IP
- LMO7 --- AFDN
- AFDN --- NECTIN1/NECTIN3
- AFDN -> 104459850 [ACTB_G1]/104460713 [ACTB_G1]/104469616 [ACTB_G1]
- SSX2IP --- AFDN
- CTNNA1 --- 104466499 [ACTN1_4]; VCL; CTNNB1
- VCL --- SORBS1
- SORBS1 --- AFDN
- IQGAP1 -> 104459850 [ACTB_G1]/104460713 [ACTB_G1]/104469616 [ACTB_G1]
- RAC1/RAC2/104463010 [RAC3] -> IQGAP1; the complex of WASF2/WASF3/104458015 [WASF1] + BAIAP2
- the complex of WASF2/WASF3/104458015 [WASF1] + BAIAP2 -> 104459850 [ACTB_G1]/104460713 [ACTB_G1]/104469616 [ACTB_G1]
- CTNND1 -> RAC1 group (RAC1, CDC42, RAC2, 104463010 [RAC3])
- RAC1 group -| IQGAP1
- ACP1 -> CTNNB1 (dephosphorylation)
- CSNK2A1/CSNK2A2/104471616 [CSNK2A] -> CTNNB1 (phosphorylation)
- RHOA/104466149 [RHOA] -> 104459850 [ACTB_G1]/104460713 [ACTB_G1]/104469616 [ACTB_G1]
- PTPRB -> CTNNB1 (dephosphorylation)
- PTPRF -> CTNNB1 (dephosphorylation)
- PTPN1 -> CTNNB1 (dephosphorylation)
- PTPN6 -> CTNND1 (dephosphorylation)
- PTPRJ -> CTNND1 (dephosphorylation)
- CTNND1 -| RHOA/104466149 [RHOA]
- LEF1/104459059 [TCF7]/104464988 [TCF7L2] --- CTNNB1
- IGF1R -| CTNNB1 (phosphorylation)
- CTNNB1 -> CTNNB1
- IQGAP1 -| CTNNB1
- 104469651 [SRC] -| CTNNB1 (phosphorylation)
- YES1 -| CTNND1 (phosphorylation)
- YES1 -> FYN (phosphorylation)
- FYN -| CTNNB1; CTNND1 (phosphorylation)
- CTNNA1 -+- CTNNB1; 104459850 [ACTB_G1]/104460713 [ACTB_G1]/104469616 [ACTB_G1]
- CTNNA1 --- TJP1; AFDN
- 104459850 [ACTB_G1]/104460713 [ACTB_G1]/104469616 [ACTB_G1] --- AFDN
- CDH5 --- CDH5
- CDH5 --- CTNNB1
- CTNNB1 --- CCM2
- CCM2 --- PDCD10; SMURF2/SMURF1
- SMURF2/SMURF1 -| RHOA/104466149 [RHOA] (ubiquitination)
- RHOA/104466149 [RHOA] -> ROCK1/104462869 [ROCK2]
- ROCK1/104462869 [ROCK2] -> 104471158 [MYL2] group (104471158 [MYL2], 104463605 [MYL10], 104463846 [MYL12], 104468486 [MYL12]) (phosphorylation)
- MET -| CTNND1; CTNNB1 (phosphorylation)
- EGFR -| CTNND1; CTNNB1 (phosphorylation)
- EGFR ..> MAPK1
- MAPK1 ..> 104469190 [SNAI2]
- TGFBR2/TGFBR1/104471768 [TGFBR2] ..> the complex of SMAD4 + SMAD3
- HEG1 --- KRIT1
- KRIT1 --- CCM2; RAP1B/104460010 [RAP1A]
- ARHGAP29 -| RHOA/104466149 [RHOA]
- MAP3K7 -> NLK (phosphorylation)

## Genes
- NECTIN1 (104467362): nectin-1 [K06081]
- NECTIN3 (104466577): nectin-3 isoform X1 [K06592]
- 104469651: proto-oncogene tyrosine-protein kinase Src-like [K05704; EC 2.7.10.2]
- FARP2 (104467096): FERM, RhoGEF and pleckstrin domain-containing protein 2 isoform X1 [K06082]
- CDC42 (104469721): cell division control protein 42 homolog isoform X1 [K04393]
- RAC1 (104467019): ras-related C3 botulinum toxin substrate 1 [K04392]
- RAC2 (104468256): ras-related C3 botulinum toxin substrate 2 [K07860]
- 104463010: ras-related C3 botulinum toxin substrate 3 [K07861]
- WASL (104464346): neural Wiskott-Aldrich syndrome protein [K23612]
- IQGAP1 (104469259): ras GTPase-activating-like protein IQGAP1 [K16848]
- BAIAP2 (104471888): LOW QUALITY PROTEIN: brain-specific angiogenesis inhibitor 1-associated protein 2 [K05627]
- 104458015: wiskott-Aldrich syndrome protein family member 1 [K05753]
- WASF2 (104459130): wiskott-Aldrich syndrome protein family member 2 [K05748]
- WASF3 (104459906): wiskott-Aldrich syndrome protein family member 3 [K06083]
- AFDN (104457483): afadin [K05702]
- LMO7 (104466854): LIM domain only protein 7 [K06084]
- SSX2IP (104470985): afadin- and alpha-actinin-binding protein [K06085]
- SORBS1 (104462281): sorbin and SH3 domain-containing protein 1 [K06086]
- 104466499: LOW QUALITY PROTEIN: alpha-actinin-1-like [K05699]
- VCL (104462338): vinculin [K05700]
- TJP1 (104470160): tight junction protein ZO-1 [K05701]
- CTNND1 (104465954): catenin delta-1 [K05690]
- CTNNB1 (104467169): catenin beta-1 [K02105]
- CTNNA1 (104466230): catenin alpha-1 [K05691]
- 104459850: actin, cytoplasmic 2-like [K05692]
- 104460713: actin, cytoplasmic type 5 isoform X1 [K05692]
- 104469616: LOW QUALITY PROTEIN: actin, cytoplasmic 1-like [K05692]
- 104466149: rho-related GTP-binding protein RhoC-like [K04513]
- RHOA (104471356): transforming protein RhoA [K04513]
- ACP1 (104469225): LOW QUALITY PROTEIN: low molecular weight phosphotyrosine protein phosphatase [K14394; EC 3.1.3.2, 3.1.3.48]
- PTPRB (104470050): receptor-type tyrosine-protein phosphatase beta [K05694; EC 3.1.3.48]
- PTPRF (104465512): receptor-type tyrosine-protein phosphatase F [K05695; EC 3.1.3.48]
- PTPN1 (104471935): tyrosine-protein phosphatase non-receptor type 1 [K05696; EC 3.1.3.48]
- PTPN6 (104464806): tyrosine-protein phosphatase non-receptor type 6 isoform X1 [K05697; EC 3.1.3.48]
- PTPRJ (104466240): receptor-type tyrosine-protein phosphatase eta [K05698; EC 3.1.3.48]
- CSNK2A1 (104459049): casein kinase II subunit alpha [K03097; EC 2.7.11.1]
- CSNK2A2 (104471511): casein kinase II subunit alpha' [K03097; EC 2.7.11.1]
- 104471616: casein kinase II subunit alpha-like [K03097; EC 2.7.11.1]
- 104459059: lymphoid enhancer-binding factor 1-like [K02620]
- 104464988: LOW QUALITY PROTEIN: transcription factor 7-like 2 [K04491]
- LEF1 (104463233): lymphoid enhancer-binding factor 1 [K04492]
- IGF1R (104461336): insulin-like growth factor 1 receptor [K05087; EC 2.7.10.1]
- INSR (104468784): LOW QUALITY PROTEIN: insulin receptor [K04527; EC 2.7.10.1]
- MET (104462723): hepatocyte growth factor receptor [K05099; EC 2.7.10.1]
- EGFR (104464895): epidermal growth factor receptor [K04361; EC 2.7.10.1]
- FYN (104459183): tyrosine-protein kinase Fyn [K05703; EC 2.7.10.2]
- YES1 (104472028): tyrosine-protein kinase Yes [K05705; EC 2.7.10.2]
- MAPK1 (104459028): mitogen-activated protein kinase 1 [K04371; EC 2.7.11.24]
- 104469190: LOW QUALITY PROTEIN: zinc finger protein SNAI2-like [K05706]
- TGFBR1 (104467259): TGF-beta receptor type-1 [K04674; EC 2.7.11.30]
- TGFBR2 (104459907): TGF-beta receptor type-2 [K04388; EC 2.7.11.30]
- 104471768: TGF-beta receptor type-2-like [K04388; EC 2.7.11.30]
- SMAD3 (104467786): mothers against decapentaplegic homolog 3 [K23605]
- SMAD4 (104468430): mothers against decapentaplegic homolog 4 [K04501]
- CREBBP (104458372): CREB-binding protein [K04498; EC 2.3.1.48]
- EP300 (104470743): histone acetyltransferase p300 [K04498; EC 2.3.1.48]
- MAP3K7 (104468054): mitogen-activated protein kinase kinase kinase 7 isoform X1 [K04427; EC 2.7.11.25]
- NLK (104458988): serine/threonine-protein kinase NLK [K04468; EC 2.7.11.24]
- CDH5 (104466505): cadherin-5 [K06533]
- HEG1 (104469188): protein HEG homolog 1 [K24472]
- KRIT1 (104458315): krev interaction trapped protein 1 isoform X1 [K17705]
- CCM2 (104471604): malcavernin [K26416]
- PDCD10 (104462421): programmed cell death protein 10 [K18269]
- SMURF2 (104458592): E3 ubiquitin-protein ligase SMURF2 [K04678; EC 2.3.2.26]
- SMURF1 (104461629): E3 ubiquitin-protein ligase SMURF1 [K04678; EC 2.3.2.26]
- 104460010: ras-related protein Rap-1A [K04353]
- RAP1B (104465991): ras-related protein Rap-1b [K07836]
- ARHGAP29 (104458264): rho GTPase-activating protein 29 [K20644]
- ROCK1 (104464843): rho-associated protein kinase 1 [K04514; EC 2.7.11.39]
- 104462869: rho-associated protein kinase 2-like [K17388; EC 2.7.11.39]
- 104471158: myosin regulatory light chain 2A, cardiac muscle isoform [K10351]
- 104463605: myosin regulatory light chain 2B, cardiac muscle isoform [K12756]
- 104463846: myosin regulatory light chain 2, smooth muscle minor isoform isoform X1 [K12757]
- 104468486: myosin regulatory light chain 2, smooth muscle minor isoform-like isoform X1 [K12757]
